Glutathione metabolism in Mariniplasma anaerobium

Class: Sulfur metabolism. Proteins placed by automatic annotation (unreviewed entries).

Member: glutathione gamma-glutamate hydrolase (EC 3.4.19.13); gamma-glutamyltransferase (EC 2.3.2.2). Genes: ggt (MPAN_012050, A0A7U9TIU5)
  glutathione + H2O = L-cysteinylglycine + L-glutamate [RHEA:28807]
  an N-terminal (5-L-glutamyl)-[peptide] + an alpha-amino acid = 5-L-glutamyl amino acid + an N-terminal L-alpha-aminoacyl-[peptide] [RHEA:23904]
  an S-substituted glutathione + H2O = an S-substituted L-cysteinylglycine + L-glutamate [RHEA:59468]
